# Cell cycle organisation > organellar DNA replication > DNA recombination > recombination mediator (Whirly)

Organism: Quercus lobata
Source: MapMan bin assignment (PLAZA 5.0)

Genes assigned to this bin (2):
- LOC115978832 (single-stranded DNA-binding protein WHY1, chloroplastic-like)
- ATWHY2 (WHIRLY 2)

Identifier: 13.5.7.1
Parent bin: Cell cycle organisation > organellar DNA replication > DNA recombination
